AMP biosynthesis via salvage pathway in Coccomyxa subellipsoidea C-169

Class: Purine metabolism. Proteins placed by automatic annotation (unreviewed entries).

Sub-pathway: AMP from adenine
Step 1 of 1: adenine phosphoribosyltransferase (EC 2.4.2.7). Genes: COCSUDRAFT_32370 (I0Z550)
  AMP + diphosphate = 5-phospho-alpha-D-ribose 1-diphosphate + adenine [RHEA:16609]

Sub-pathway: AMP from adenosine
Step 1 of 1: adenosine kinase (EC 2.7.1.20). Genes: COCSUDRAFT_66871 (I0YSP0)
  adenosine + ATP = AMP + ADP + H(+) [RHEA:20824]
